# Salmonella enterica subsp. enterica serovar Enteritidis str. EC20130348

Carbohydrate-active enzymes of this genome, by CAZy family (locus or protein name [GenBank protein]).
Taxonomy ID: 1412591
Lineage: cellular organisms; Bacteria; Pseudomonadati; Pseudomonadota; Gammaproteobacteria; Enterobacterales; Enterobacteriaceae; Salmonella; Salmonella enterica; Salmonella enterica subsp. enterica; Salmonella enterica subsp. enterica serovar Enteritidis
Glycoside Hydrolases (GH) in 46 proteins; GlycosylTransferases (GT) in 43 proteins; Carbohydrate Esterases (CE) in 3 proteins; Carbohydrate-Binding Modules (CBM) in 12 proteins

GH1
  AV69_20665 [AHR04015.1]
  AV69_16530 [AHR03313.1]
GH3
  AV69_12230 [AHR02586.1]
  AV69_10650 [AHR02316.1]
GH4
  AV69_23530 [AHR04477.1]
  AV69_09985 [AHR02203.1]
GH8
  AV69_19730 [AHR03857.1]
GH13
  AV69_24265 [AHR04607.1]
  AV69_08670 [AHR01970.1]
  AV69_06060 [AHR01531.1]
  AV69_20025 (MalS) [AHR03907.1]
GH18+CBM5
  AV69_00095 [AHR00528.1]
GH19
  AV69_06710 (fragment) [AHR01642.1]
GH19+CBM73
  AV69_01360 [AHR00749.1]
GH23
  AV69_15530 [AHR03135.1]
  AV69_25055 [AHR04727.1]
  AV69_07160 (EmtA) [AHR01715.1]
  AV69_14495 [AHR02960.1]
  AV69_16910 (MltC) [AHR03375.1]
GH23+CBM50+CBM50
  AV69_01495 (MltD) [AHR00771.1]
GH24
  AV69_19655 (fragment) [AHR03845.1]
  AV69_06620 [AHR01629.1]
GH31
  AV69_20495 [AHR03993.1]
  AV69_22000 [AHR04230.1]
  AV69_00230 [AHR00551.1]
GH33
  AV69_10400 [AHR02276.1]
GH37
  AV69_19645 (TreF) [AHR03843.1]
  AV69_25495 (TreA) [AMM61138.1]
GH43
  AV69_00875 [AHR00661.1]
GH73
  AV69_10805 (FlgJ) [AHR02344.1]
  AV69_20015 [AHR03906.1]
GH77
  AV69_19170 (MalQ) [AHR03756.1]
GH102
  AV69_16170 (MltA) [AHR03251.1]
GH103
  AV69_15270 [AHR03088.1]
GH105
  AV69_06345 [AHR01578.1]
GH108
  AV69_08125 [AHR01872.1]
  AV69_00085 [AHR00526.1]
GH127
  AV69_20105 [AHR03922.1]
GH186
  AV69_10985 (MdoG) [AHR02376.1]
  AV69_08315 (MdoD) [AHR01906.1]
GHnc
  AV69_20785 [AHR04034.1]
GT1
  AV69_14930 [AHR03034.1]
GT2
  AV69_03005 [AHR01034.1]
  AV69_11790 [AHR02507.1]
  AV69_20275 [AHR03952.1]
  AV69_11935 [AHR02533.1]
  AV69_19740 (BcsA) [AHR03859.1]
  AV69_10980 [AHR02375.1]
  AV69_12900 [AHR02699.1]
  AV69_11800 [AHR02509.1]
  AV69_11955 [AHR02537.1]
  AV69_13465 (short fragment) [AHR02793.1]
GT4
  AV69_11875 [AHR02523.1]
  AV69_20335 [AHR03964.1]
  AV69_11795 [AHR02508.1]
  AV69_20350 [AHR03967.1]
  AV69_20310 [AHR03959.1]
  AV69_11910 [AHR02528.1]
GT5
  AV69_19275 (GlgA) [AHR03777.1]
GT8
  AV69_20330 [AHR03963.1]
  AV69_20325 [AHR03962.1]
GT9
  AV69_20355 [AHR03968.1]
  AV69_20295 [AHR03956.1]
  AV69_20300 [AHR03957.1]
GT19
  AV69_01340 (LpxB) [AHR00745.1]
GT20
  AV69_06250 [AHR01562.1]
GT26
  AV69_21480 [AHR04153.1]
GT28
  AV69_00755 (MurG) [AHR00639.1]
GT30
  AV69_20360 [AHR03969.1]
GT35
  AV69_19270 [AHR03776.1]
  AV69_19175 [AHR03757.1]
GT51
  AV69_18105 (MtgA) [AHR03577.1]
  AV69_19055 (MrcA) [AHR03736.1]
  AV69_14280 [AHR02924.1]
  AV69_01125 (MrcB) [AHR00704.1]
GT56
  AV69_21470 [AHR04151.1]
GT73
  AV69_20315 [AHR03960.1]
GT83
  AV69_12915 (ArnT) [AHR02702.1]
GT119
  AV69_00750 [AHR00638.1]
  AV69_03420 [AHR01106.1]
GT120
  AV69_21475 [AHR04152.1]
GT121
  AV69_20305 [AHR03958.1]
GTnc
  AV69_11945 [AHR02535.1]
  AV69_22805 [AHR04359.1]
CE8
  AV69_04195 [AHR01227.1]
CE9
  AV69_03675 (NagA) [AHR01142.1]
CE11
  AV69_00785 (LpxC) [AHR00645.1]
CBM34+GH13
  AV69_02170 [AHR00885.1]
CBM48+GH13
  AV69_19285 [AHR03779.1]
  AV69_08675 [AHR01971.1]
  AV69_08665 [AHR01969.1]
  AV69_19290 [AHR03780.1]
CBM50
  AV69_15775 (NlpD) [AHR03181.1]
  AV69_06455 [AHR01599.1]
  AV69_16455 [AHR03299.1]
  AV69_15050 [AHR03055.1]